Organism: Marinobacter daqiaonensis. Proteins placed by automatic annotation (unreviewed entries).

Sub-pathway: dUMP from dCTP (dUTP route)
Step 1 of 2: dCTP deaminase (EC 3.5.4.13). Genes: dcd (SAMN05216203_0046, A0A1I6GG86)
  dCTP + H2O + H(+) = dUTP + NH4(+) [RHEA:22680]
Step 2 of 2: dUTP diphosphatase (EC 3.6.1.23). Genes: dut (SAMN05216203_3221, A0A1I6JSA3)
  dUTP + H2O = dUMP + diphosphate + H(+) [RHEA:10248]

Pathway: dUMP biosynthesis (pyrimidine metabolism) in Marinobacter daqiaonensis.
